Molybdopterin biosynthesis in Silicimonas algicola KC90

Genome GCF_003970735.1 (Alphaproteobacteria); 12 of 12 orthologous groups present.

- ModA, ABC-type molybdate transport system, periplasmic component (COG0725): EF888_RS05715 (WP_164721577.1, 236 aa), EF888_RS10335 (WP_109758923.1, 240 aa)
- ModB, ABC-type molybdate transport system, permease component (COG4149): EF888_RS10340 (WP_109758924.1, 223 aa)
- ModC, ABC-type molybdate transport system, ATPase component (COG4148): EF888_RS10345 (WP_164721643.1, 329 aa)
- MoaA, GTP 3',8-cyclase MoaA (COG2896; EC 4.1.99.22): EF888_RS13615 (WP_109758076.1, 335 aa)
- MoaC, Molybdenum cofactor biosynthesis enzyme MoaC (COG0315; EC 4.6.1.17): EF888_RS09070 (WP_109758693.1, 159 aa)
- MoaE, Molybdopterin synthase catalytic subunit MoaE (COG0314; EC 2.8.1.12): EF888_RS02500 (WP_109757918.1, 146 aa)
- MoaD, Molybdopterin synthase sulfur carrier subunit MoaD (COG1977; EC 2.8.1.12): EF888_RS02495 (WP_109757295.1, 82 aa)
- MobA, Molybdopterin-guanine dinucleotide biosynthesis protein A (COG0746; EC 2.7.7.77): EF888_RS20365 (WP_109759359.1, 200 aa)
- MobB, Molybdopterin-guanine dinucleotide biosynthesis adapter protein (COG1763): EF888_RS20360 (WP_109759043.1, 164 aa)
- ThiF, Molybdopterin biosynthesis adenylyltransferase (COG0476; EC 2.7.7.80): EF888_RS03165 (WP_109757414.1, 347 aa)
- MoeA, Molybdopterin Mo-transferase (COG0303; EC 2.10.1.1): EF888_RS02560 (WP_109757307.1, 330 aa), EF888_RS09065 (WP_109758692.1, 385 aa), EF888_RS20355 (WP_109759042.1, 706 aa)
- MoaB, Molybdopterin adenylyltransferase MoaB/MogA (COG0521; EC 2.7.7.75): EF888_RS20495 (WP_109759066.1, 180 aa)
